# Ifi44
Organism: Rattus norvegicus (translated from human by orthology)
Modification: phosphorylation
Evidence: text mining, prediction, high-throughput screens or automatic expansion of pathway diagrams; not curated as such by hand; the effect may be indirect

Proteins and sites reported downstream:
Sp1: Thr454 [REACH; PMID 23148884]; Thr740 [REACH; PMID 23148884]